L-histidine biosynthesis in Photorhabdus australis subsp. thailandensis

Class: Amino-acid biosynthesis. Proteins placed by automatic annotation (unreviewed entries).

Sub-pathway: L-histidine from 5-phospho-alpha-D-ribose 1-diphosphate
Step 1 of 9: ATP phosphoribosyltransferase (EC 2.4.2.17). Genes: hisG (Ppb6_03004, A0A1C0U1T8)
  1-(5-phospho-beta-D-ribosyl)-ATP + diphosphate = 5-phospho-alpha-D-ribose 1-diphosphate + ATP [RHEA:18473]
Step 3 of 9: phosphoribosyl-AMP cyclohydrolase (EC 3.5.4.19); phosphoribosyl-ATP diphosphatase (EC 3.6.1.31). Genes: hisE (Ppb6_02997, A0A1C0U1S6)
  1-(5-phospho-beta-D-ribosyl)-5'-AMP + H2O = 1-(5-phospho-beta-D-ribosyl)-5-[(5-phospho-beta-D-ribosylamino)methylideneamino]imidazole-4-carboxamide [RHEA:20049]
  1-(5-phospho-beta-D-ribosyl)-ATP + H2O = 1-(5-phospho-beta-D-ribosyl)-5'-AMP + diphosphate + H(+) [RHEA:22828]
Step 4 of 9: 1-(5-phosphoribosyl)-5-[(5-phosphoribosylamino)methylideneamino]imidazole-4-carboxamide isomerase (EC 5.3.1.16). Genes: hisA (Ppb6_02999, A0A1C0U1V3)
  1-(5-phospho-beta-D-ribosyl)-5-[(5-phospho-beta-D-ribosylamino)methylideneamino]imidazole-4-carboxamide = 5-[(5-phospho-1-deoxy-D-ribulos-1-ylimino)methylamino]-1-(5-phospho-beta-D-ribosyl)imidazole-4-carboxamide [RHEA:15469]
Step 5 of 9: imidazole glycerol-phosphate synthase (EC 4.3.2.10). Genes: hisF (Ppb6_02998, A0A1C0U1U8)
  5-[(5-phospho-1-deoxy-D-ribulos-1-ylimino)methylamino]-1-(5-phospho-beta-D-ribosyl)imidazole-4-carboxamide + L-glutamine = D-erythro-1-(imidazol-4-yl)glycerol 3-phosphate + 5-amino-1-(5-phospho-beta-D-ribosyl)imidazole-4-carboxamide + L-glutamate + H(+) [RHEA:24793]
Step 5 of 9: imidazole glycerol-phosphate synthase (EC 4.3.2.10); glutaminase (EC 3.5.1.2). Genes: hisH (Ppb6_03000, A0A1C0U1X8)
  5-[(5-phospho-1-deoxy-D-ribulos-1-ylimino)methylamino]-1-(5-phospho-beta-D-ribosyl)imidazole-4-carboxamide + L-glutamine = D-erythro-1-(imidazol-4-yl)glycerol 3-phosphate + 5-amino-1-(5-phospho-beta-D-ribosyl)imidazole-4-carboxamide + L-glutamate + H(+) [RHEA:24793]
  L-glutamine + H2O = L-glutamate + NH4(+) [RHEA:15889]
Step 6 of 9: imidazoleglycerol-phosphate dehydratase (EC 4.2.1.19); histidinol-phosphatase (EC 3.1.3.15). Genes: hisB (Ppb6_03001, A0A1C0U1Z4)
  D-erythro-1-(imidazol-4-yl)glycerol 3-phosphate = 3-(imidazol-4-yl)-2-oxopropyl phosphate + H2O [RHEA:11040]
  L-histidinol phosphate + H2O = L-histidinol + phosphate [RHEA:14465]
Step 7 of 9: histidinol-phosphate transaminase (EC 2.6.1.9). Genes: hisC (Ppb6_03002, A0A1C0U1S3)
  L-histidinol phosphate + 2-oxoglutarate = 3-(imidazol-4-yl)-2-oxopropyl phosphate + L-glutamate [RHEA:23744]
Step 9 of 9: histidinol dehydrogenase (EC 1.1.1.23). Genes: hisD (Ppb6_03003, A0A1C0U1T6)
  L-histidinol + 2 NAD(+) + H2O = L-histidine + 2 NADH + 3 H(+) [RHEA:20641]
